Dimethylallyl diphosphate biosynthesis in Kushneria phosphatilytica

Class: Isoprenoid biosynthesis. Proteins placed by automatic annotation (unreviewed entries).

Sub-pathway: dimethylallyl diphosphate from (2E)-4-hydroxy-3-methylbutenyl diphosphate
Step 1 of 1: 4-hydroxy-3-methylbut-2-enyl diphosphate reductase (EC 1.17.7.4). Genes: ispH (FY550_13720, A0A5C0ZZK6)
  isopentenyl diphosphate + 2 oxidized [2Fe-2S]-[ferredoxin] + H2O = (2E)-4-hydroxy-3-methylbut-2-enyl diphosphate + 2 reduced [2Fe-2S]-[ferredoxin] + 2 H(+) [RHEA:24488]
  dimethylallyl diphosphate + 2 oxidized [2Fe-2S]-[ferredoxin] + H2O = (2E)-4-hydroxy-3-methylbut-2-enyl diphosphate + 2 reduced [2Fe-2S]-[ferredoxin] + 2 H(+) [RHEA:24825]
